Pathway: Dioxin degradation - Caballeronia sp. SBC2
KEGG pathway caba00621
Organism: Caballeronia sp. SBC2 (Prokaryotes > Bacteria > Betaproteobacteria > Caballeronia)
The steps and any description are KEGG's general ones. This genome's genes are matched to them by orthology.
Class: Metabolism > Xenobiotics biodegradation and metabolism

Dioxins and dioxin-like compounds, including PCDDs, PCDFs and PCBs, are persistent organic pollutants (POPs) that are resistant to environmental degradation. However, POPs can be degraded by certain microorganisms with acquisition of a novel set of enzymes, such as biphenyl degradation by Paraburkholderia xenovorans LB400 involving four novel enzymes encoded in operon-like structures. DDT, another POP, and carbazol are also known to be degraded in similar pathways.

Reactions
- 2-Hydroxy-2,4-pentadienoate => 4-Hydroxy-2-oxopentanoate. 2-Hydroxy-2,4-pentadienoate + H2O <=> 4-Hydroxy-2-oxopentanoate (R02601, EC 4.2.1.80). Catalysed by 2-keto-4-pentenoate hydratase: amnF (SBC2_61020), mhpD (SBC2_18860); 2-oxopent-4-enoate/cis-2-oxohex-4-enoate hydratase: tesE (SBC2_49020).
- 4-Hydroxy-2-oxopentanoate => Pyruvate + Acetaldehyde. Acetaldehyde + Pyruvate <=> 4-Hydroxy-2-oxopentanoate (R00750, EC 4.1.3.39). Catalysed by 4-hydroxy-2-oxovalerate/4-hydroxy-2-oxohexanoate aldolase: bphI (SBC2_49000).
- Acetaldehyde => Acetyl-CoA. Acetaldehyde + CoA + NAD+ <=> Acetyl-CoA + NADH + H+ (R00228, EC 1.2.1.10). Catalysed by acetaldehyde/propanal dehydrogenase: bphJ (SBC2_49010).
- 2-Hydroxymuconate <=> gamma-Oxalocrotonate (R03966, EC 5.3.2.6). Catalysed by 4-oxalocrotonate tautomerase: SBC2_39170, ywhB (SBC2_49110), SBC2_61010, SBC2_62720, SBC2_62770, SBC2_62780.
- gamma-Oxalocrotonate => 2-Hydroxy-2,4-pentadienoate. gamma-Oxalocrotonate <=> 2-Hydroxy-2,4-pentadienoate + CO2 (R02602, EC 4.1.1.77). Catalysed by 2-oxo-3-hexenedioate decarboxylase: amnE (SBC2_61030).

Compounds on the reference map, across all species
Pyruvate; Acetyl-CoA; Acetaldehyde; Catechol; Anthranilate; Benzoate; 2-Hydroxy-2,4-pentadienoate; Salicylate; 2-Hydroxy-6-oxo-6-phenylhexa-2,4-dienoate; 4-Chlorobenzoate; 2-Hydroxymuconate; Biphenyl-2,3-diol; 4-Chlorophenylacetate; gamma-Oxalocrotonate; 2,2',3-Trihydroxybiphenyl; 4-Hydroxy-2-oxopentanoate; 1,1-Dichloro-2,2-bis(4-chlorophenyl)ethylene; DDT; 4-Chlorobiphenyl; cis-2,3-Dihydro-2,3-dihydroxy-4'-chlorobiphenyl; 2,3-Dihydroxy-4'-chlorobiphenyl; 2-Hydroxy-6-oxo-6-(4'-chlorophenyl)-hexa-2,4-dienoate; Biphenyl; cis-2,3-Dihydro-2,3-dihydroxybiphenyl; 1,1-Dichloro-2-(dihydroxy-4'-chlorophenyl)-2-(4'-chlorophenyl)ethylene; 6-Oxo-2-hydroxy-7-(4'-chlorophenyl)-3,8,8-trichloroocta-2E,4E,7E-trienoate; 2-(4'-Chlorophenyl)-3,3-dichloropropenoate; 2,3,7,8-Tetrachlorodibenzodioxin; Dibenzofuran; 2-Hydroxy-6-oxo-6-(2-hydroxyphenyl)-hexa-2,4-dienoate; Dibenzo-p-dioxin; 2,2',3-Trihydroxydiphenylether; 2-Hydroxy-6-oxo-6-(2-hydroxyphenoxy)-hexa-2,4-dienoate; Carbazole; 2'-Aminobiphenyl-2,3-diol; 2-Hydroxy-6-oxo-(2'-aminophenyl)-hexa-2,4-dienoate; 3,4,3',4'-Tetrachlorobiphenyl; 2-Hydroxy-3-chloropenta-2,4-dienoate; 3,3',4,4',5-Pentachlorobiphenyl; 1,2,3,7,8-Pentachlorodibenzodioxin; 1,2,3,4,7,8-Hexachlorodibenzodioxin; 1,2,3,6,7,8-Hexachlorodibenzodioxin; 1,2,3,7,8,9-Hexachlorodibenzodioxin; 1,2,3,4,6,7,8-Heptachlorodibenzodioxin; 2,3,7,8-Tetrachlorodibenzofuran; 1,2,3,7,8-Pentachlorodibenzofuran; 2,3,4,7,8-Pentachlorodibenzofuran; 1,2,3,4,7,8-Hexachlorodibenzofuran; 1,2,3,7,8,9-Hexachlorodibenzofuran; 1,2,3,6,7,8-Hexachlorodibenzofuran; 2,3,4,6,7,8-Hexachlorodibenzofuran; 1,2,3,4,6,7,8-Heptachlorodibenzofuran; 1,2,3,4,7,8,9-Heptachlorodibenzofuran; 1,2,3,4,6,7,8,9-Octachlorodibenzofuran; 3,4,4',5-Tetrachlorobiphenyl; 3,4,5,3',4',5'-Hexachlorobiphenyl; 2,3,4,3',4'-Pentachlorobiphenyl; 2,3,4,4',5-Pentachlorobiphenyl; 2,3',4,4',5-Pentachlorobiphenyl; 2,3',4,4',5'-Pentachlorobiphenyl; 2,3,3',4,4',5-Hexachlorobiphenyl; 2,3,3',4,4',5'-Hexachlorobiphenyl; 2,3',4,4',5,5'-Hexachlorobiphenyl; 2,3,3',4,4',5,5'-Heptachlorobiphenyl; 1,2,3,4,6,7,8,9-Octachlorodibenzo-p-dioxin; cis-3-[2,2-Dichloro-1-(4-chlorophenyl)vinyl]-6-chlorocyclohexa-3,5-diene-1,2-diol

Related pathways
- Citrate cycle (TCA cycle); Tyrosine metabolism; Benzoate degradation; Fluorobenzoate degradation; Pyruvate metabolism; Aminobenzoate degradation
